Organism: Rattus norvegicus (translated from human by orthology)

Regulation collected from pathway and interaction resources:
- A0A0G2K4S5 acts on [this gene product] [CellPhoneDB, ICELLNET; PMID 35922511]
- A0A8J8XB15 acts on [this gene product] [CellPhoneDB, ICELLNET; PMID 35922511]
- A0A8J8YPS9 acts on [this gene product] [CellPhoneDB, ICELLNET; PMID 35922511]
- E9PTZ9 acts on [this gene product] [CellPhoneDB, ICELLNET; PMID 35922511]
- F1LQF2 acts on [this gene product] [CellPhoneDB, ICELLNET; PMID 35922511]
- Igsf11 (Immunoglobulin superfamily member 11) acts on [this gene product] [ICELLNET, connectomeDB2020; PMID 30220083]
- RT1-A2 acts on [this gene product] [CellPhoneDB, ICELLNET; PMID 35922511]
- RT1-CE11 acts on [this gene product] [CellPhoneDB, ICELLNET; PMID 35922511]
- Sema4f (Semaphorin-4F) acts on [this gene product] [Cellinker; PMID 32589946]
- Tnf (Tumor necrosis factor) acts on [this gene product] [CellTalkDB, HuRI; PMID 32103204]
- A0A0G2JSI8 regulates transcription of [this gene product] [HTRIdb; PMID 20610535]
- Binding partners, no direction known: A0A0G2K0E4 [HPRD, SPIKE; PMID 16189514, 17145710]; [this gene product] [DIP, HINT, IntAct; PMID 26228159]; Smad3 [HPRD, SPIKE; PMID 15231748]

Target: A6K3X6
Identifier: A6K3X6